Araha.2490s0027 targets
Arabidopsis halleri, PlantRegMap

Method: promoter motif matches that lie in conserved elements or pass the FunTFBS conservation filter

Targets with a functional binding site (FunTFBS) (9):
Araha.8175s0024, Araha.3147s0012, Araha.2190s0002, Araha.6213s0001, Araha.1403s0008, Araha.29552s0001, Araha.9536s0002, Araha.2190s0003, Araha.0602s0027

Targets with a motif in a conserved element (35):
Araha.4860s0006, Araha.12133s0011, Araha.9118s0007, Araha.24130s0005, Araha.0118s0008, Araha.7406s0007, Araha.4851s0003, Araha.7109s0006, Araha.14899s0003, Araha.24198s0004, Araha.9041s0001, Araha.23599s0006, Araha.48721s0003, Araha.7962s0004, Araha.18750s0002, Araha.4531s0001, Araha.5366s0017, Araha.1750s0003, Araha.17083s0001, Araha.7513s0010, Araha.6729s0001, Araha.3111s0013, Araha.6740s0013, Araha.10643s0022, Araha.9041s0002,
Araha.10643s0021, Araha.10415s0005, Araha.0091s0019, Araha.4860s0007, Araha.9312s0002, Araha.10872s0001, Araha.18703s0007, Araha.3287s0010, Araha.6808s0007, Araha.10374s0001
